EMBL GEMs Shewanella pealeana ATCC 700345: Exchange and demand reactions
Organism: Shewanella pealeana ATCC 700345
246 reactions.

Boundary reactions, extracellular space, both ways: D-Glucose; H2O; 2',3'-Cyclic AMP; 2',3'-Cyclic CMP; 2',3'-Cyclic GMP; 2',3'-Cyclic UMP; 2,3-diaminopropionate; H+; 2-Phosphoglycolate; D-Glycerate 2-phosphate; 3,4-Dihydroxybenzoate; L-Leucine; 3'-AMP; 3'-cmp; 3'-GMP; 3-Methylbutanoic acid; L-alanine-D-glutamate-meso-2,6-diaminoheptanedioate; 3-Phospho-D-glycerate; 3'-UMP; 4-Hydroxyphenylacetaldehyde; L-Alanine; 4-Hydroxy-L-threonine; Chloride; L-alanine-D-glutamate-meso-2,6-diaminoheptanedioate-D-alanine; 5-Methylthio-D-ribose; L-Arabinose; 4-Aminobutanoate; Acetaldehyde; N-Acetyl-D-galactosamine 1-phosphate; N-Acetyl-D-glucosamine 1-phosphate; Acetate; Choline; N-Acetylneuraminate; Cis-Aconitate; Phosphate; O-Acetyl-L-serine; R Acetoin; Adenosine; Inosine; Ammonium; Adenine; Agmatine; L-Malate; D-Alanyl-D-alanine; L-Asparagine; L-Cysteine; D-Alanine; L-Glutamine; Glycine; L-Serine; L-Threonine; L-Arginine; Allantoin; AMP; Cys-Gly; N-Acetyl-D-glucosamine(anhydrous)N-Acetylmuramic acid; D Arabinose; Fe3+; L-Lysine; Ornithine; L-Aspartate; Arsenite; Arsenate; Potassium; L-Proline; Cellobiose; Methanol; Butyrate (n-C4:0); Benzoate; Calcium; Choline sulfate; N,N'-diacetylchitobiose; Citrate; Magnesium; Mn2+; Co2+; Zinc; Succinate; Formate; Cold adapted KDO(2)-lipid (A); Oxalate; CMP; CO2; L-Carnitine; Cytosine; Crotonobetaine; Cu2+; Hydrogen cyanide; Cyanate; O2; D-Cysteine; L-Glutamate; Cytidine; Diacetyl; Deoxyadenosine; Deoxyinosine; DAMP; Decanoate (n-C10:0); DCMP; Deoxycytidine; Dodecanoate (n-C12:0); DGMP; Deoxyguanosine; Dihydroxyacetone; DIMP; D-Lactate; Dimethyl sulfide; Dimethyl sulfoxide; Deoxyribose; D-Serine; DTMP; DUMP; Deoxyuridine; Phosphoethanolamine KDO(2)-lipid (A); Hexadecanoate (n-C16:0); Hexadecenoate (n-C16:1); Octadecanoate (n-C18:0); Octadecenoate (n-C18:1); Tetradecanoate (n-C14:0); Ethanolamine; Ethanol; H2; Formaldehyde; Fe2+; Enterochelin; Fe-enterobactin; Formamide; D-Fructose; Fumarate; D-Glucose 1-phosphate; Sn-Glycero-3-phosphocholine; Sn-Glycero-3-phosphoethanolamine; Glycerophosphoglycerol; Sn-Glycero-3-phospho-1-inositol; Glycerophosphoserine; Alpha-D-Galactose 1-phosphate; D-Galactose; Beta D-Galactose; D-Galactarate; Reduced glutathione; D-Gluconate; D Gluconate; D-Glucarate; D-Glucuronate 1-phosphate; D-Glucuronate; Glycerol 3-phosphate; Glycine betaine; Glycerol 2-phosphate; (R)-Glycerate; Glycolate.
Boundary reactions, extracellular space, both ways: Glycerol; 4-Amino-4-deoxy-L-arabinose modified core oligosaccharide lipid A (G. metallireducens, variant 1); GMP; Guanosine; Oxidized glutathione; Hydrogen peroxide; Guanine; Hydrogen sulfide; 3-hydroxycinnamic acid; L-Histidine; L-Homoserine; 4-Hydroxyphenylacetate; Hypoxanthine; Hexanoate (n-C6:0); Taurine; Isobutyrate; Isocitrate; L-Isoleucine; IMP; Indole; Myo-Inositol; KDO(2)-lipid IV(A); Lactose; L-alanine-D-glutamate; L-alanine-L-glutamate; L-Lactate; Melibiose; Molybdate; Undecaprenyl diphosphate; Nitrous oxide; Nitrogen; Nicotinate; NMN; Nitrite; UMP; N Ribosylnicotinamide C11H15N2O5; Nitrate; Nitric oxide; Uridine; Oxaloacetate; Octanoate (n-C8:0); Orotate; Phenylacetaldehyde; Phenylacetic acid; (R)-Pantothenate; Propionate (n-C3:0); Phenylpropanoate; L-Prolinylglycine; Putrescine; Pyruvate; Quinate; UDPglucose; Sulfate; L-Tryptophan; L-Tyrosine; L-Valine; Raffinose; Spermidine; Thiocyanate; UDPgalactose; Urea; D-Ribose; Salmochelin-S4-Fe-III; Salmochelin-S4; D-Sorbitol; Sulfite; Sulfur; Sucrose; D-tartrate; Tetrathionate; Thymidine; Trimethylamine; Trimethylamine N-oxide; Toluene; Trehalose; Thiosulfate; Tetradecenoate (n-C14:1); Tyramine; UDP-N-acetyl-D-glucosamine; Undecaprenyl phosphate; UDP-N-acetyl-D-galactosamine; UDP-D-glucuronate; Uracil; Xanthine; Xanthosine 5'-phosphate; Xanthosine; D-Xylose.
Boundary reactions, cytosol, leaves the system: 2-Octaprenyl-6-hydroxyphenol; P-Cresol; 4-Hydroxy-benzyl alcohol; 5'-deoxyribose; Bis-molybdopterin guanine dinucleotide; Heme O; 4-hydroxy-5-methyl-3(2H)-furanone; Lipoate (protein bound); Siroheme.